Glutathione biosynthesis in Amphritea atlantica

Class: Sulfur metabolism. Proteins placed by automatic annotation (unreviewed entries).

Sub-pathway: glutathione from L-cysteine and L-glutamate
Step 1 of 2: glutamate--cysteine ligase (EC 6.3.2.2). Genes: gshA (SAMN03080615_03211, A0A1H9JYJ5)
  L-cysteine + L-glutamate + ATP = gamma-L-glutamyl-L-cysteine + ADP + phosphate + H(+) [RHEA:13285]
Step 2 of 2: glutathione synthase (EC 6.3.2.3). Genes: gshB (SAMN03080615_03273, A0A1H9K0Q6)
  gamma-L-glutamyl-L-cysteine + glycine + ATP = glutathione + ADP + phosphate + H(+) [RHEA:13557]
